Thiamine metabolism - Streptococcus ferus
KEGG pathway sfer00730
Organism: Streptococcus ferus (Prokaryotes > Bacteria > Bacilli > Streptococcus)
Projected from a reference pathway through KEGG orthologs, so not all of it need apply to this organism.
Class: Metabolism > Metabolism of cofactors and vitamins

Reactions:
Adenylyl-[sulfur-carrier protein] => Thiocarboxy-[sulfur-carrier protein]. [Enzyme]-S-sulfanylcysteine + Adenylyl-[sulfur-carrier protein] + Reduced acceptor <=> AMP + Thiocarboxy-[sulfur-carrier protein] + [Enzyme]-cysteine + Acceptor (R07461, EC 2.8.1.4). Catalysed by tRNA uracil 4-sulfurtransferase: thiI (NCTC12278_01144).
Thiamin monophosphate => Thiamine. Thiamin monophosphate + H2O <=> Thiamine + Orthophosphate (R02135, EC 3.1.3.100). Catalysed by ribosome biogenesis GTPase / thiamine phosphate phosphatase: rsgA (NCTC12278_01690).
Thiamine => Thiamin diphosphate. ATP + Thiamine <=> AMP + Thiamin diphosphate (R00619, EC 2.7.6.2). Catalysed by thiamine pyrophosphokinase: thiN (NCTC12278_01688).
Thiamin diphosphate => Thiamin monophosphate. Thiamin diphosphate + H2O <=> Thiamin monophosphate + Orthophosphate (R00615, EC 3.6.1.-). Catalysed by ribosome biogenesis GTPase / thiamine phosphate phosphatase: rsgA.
Thiamin diphosphate => Thiamin triphosphate. Thiamin diphosphate + ADP <=> Thiamin triphosphate + AMP (R11319, EC 2.7.4.3). Catalysed by adenylate kinase: adk (NCTC12278_00131).
[Enzyme]-cysteine + L-Cysteine => [Enzyme]-S-sulfanylcysteine. [Enzyme]-cysteine + L-Cysteine <=> [Enzyme]-S-sulfanylcysteine + L-Alanine (R07460, EC 2.8.1.7). Catalysed by cysteine desulfurase: iscS_1 (NCTC12278_00982), iscS_2 (NCTC12278_01145).
